Molybdopterin biosynthesis in Spiribacter vilamensis

Class: Cofactor biosynthesis. Proteins placed by automatic annotation (unreviewed entries).

Member: molybdopterin synthase (EC 2.8.1.12). Genes: EV698_1771 (A0A4Q8D281)
  2 [molybdopterin-synthase sulfur-carrier protein]-C-terminal-Gly-aminoethanethioate + cyclic pyranopterin phosphate + H2O = molybdopterin + 2 [molybdopterin-synthase sulfur-carrier protein]-C-terminal Gly-Gly + 2 H(+) [RHEA:26333]
Member: molybdopterin molybdotransferase (EC 2.10.1.1). Genes: EV698_0376 (A0A4Q8CZ13)
  adenylyl-molybdopterin + molybdate = Mo-molybdopterin + AMP + H(+) [RHEA:35047]
Member: GTP 3',8-cyclase (EC 4.1.99.22). Genes: moaA (EV698_0380, A0A4Q8CYU9)
  GTP + AH2 + S-adenosyl-L-methionine = (8S)-3',8-cyclo-7,8-dihydroguanosine 5'-triphosphate + 5'-deoxyadenosine + L-methionine + A + H(+) [RHEA:49576]
Member: cyclic pyranopterin monophosphate synthase (EC 4.6.1.17). Genes: moaC (EV698_0750, A0A4Q8CZT9)
  (8S)-3',8-cyclo-7,8-dihydroguanosine 5'-triphosphate = cyclic pyranopterin phosphate + diphosphate [RHEA:49580]
Other members. Genes: EV698_1456 (A0A4V2GJ72)
